One subsystem of EMBL GEMs Rhodococcus fascians A44A A44a, a genome-scale metabolic model of Rhodococcus fascians A44A A44a: 19 reactions and 39 genes.
The model file names no subsystems; reactions are grouped by the subsystem or pathway that their identifiers have in BiGG, VMH, KEGG or MetaCyc, so a group may be only a fragment of its pathway.

reaction | equation | compartment | EC | gene rule | PMID
Cytochrome oxidase bd (ubiquinol-8: 2 protons) | 2 H+ [cytosol] + 0.5 O2 [cytosol] + Ubiquinol-8 [cytosol] → H2O [cytosol] + Ubiquinone-8 [cytosol] + 2 H+ [extracellular space] | several | - | WP_019667362.1 and WP_020111549.1 and WP_026348042.1 and WP_037184798.1 | -
Formate dehydrogenase (quinone-8: 2 protons) | Formate [cytosol] + 3 H+ [cytosol] + Ubiquinone-8 [cytosol] → CO2 [cytosol] + Ubiquinol-8 [cytosol] + 2 H+ [extracellular space] | several | 1.2.2.1 | WP_037180836.1 | -
Glucose dehydrogenase (ubiquinone-8 as acceptor) (periplasm) | Ubiquinone-8 [cytosol] + D-Glucose [periplasm] + H2O [periplasm] → Ubiquinol-8 [cytosol] + D-Gluconate [periplasm] + H+ [periplasm] | several | - | WP_037142623.1 or WP_080738056.1 | -
L-Lactate dehydrogenase (ubiquinone) | L-Lactate + Ubiquinone-8 → Pyruvate + Ubiquinol-8 | cytosol | 1.1.2.3 | WP_037140027.1 or WP_037184683.1 | -
L-Lactate dehydrogenase (menaquinone) | L-Lactate + Menaquinone 8 → Menaquinol 8 + Pyruvate | cytosol | 1.1.2.3 | WP_037140027.1 or WP_037184683.1 | -
NADH dehydrogenase (menaquinone-8 & 0 protons) | H+ + Menaquinone 8 + NADH → Menaquinol 8 + NAD+ | cytosol | - | WP_019667107.1 or WP_037182038.1 | -
NADH dehydrogenase (ubiquinone-8 ) | H+ + NADH + Ubiquinone-8 → NAD+ + Ubiquinol-8 | cytosol | - | WP_019667107.1 or WP_020113204.1 or WP_037182038.1 or WP_037184062.1 | -
NADH dehydrogenase (demethylmenaquinone-8 & 0 protons) | 2-Demethylmenaquinone 8 + H+ + NADH → 2-Demethylmenaquinol 8 + NAD+ | cytosol | - | WP_019667107.1 or WP_037182038.1 | -
NADPH Quinone Reductase (Ubiquinone-8) | H+ + NADPH + Ubiquinone-8 → NADP+ + Ubiquinol-8 | cytosol | - | WP_037184633.1 or WP_080737958.1 or WP_080738102.1 | -
NADPH Quinone Reductase (Menaquinone-8) | H+ + Menaquinone 8 + NADPH → Menaquinol 8 + NADP+ | cytosol | - | WP_037184633.1 | -
NADPH Quinone Reductase (2-Demethylmenaquinone-8) | 2-Demethylmenaquinone 8 + H+ + NADPH → 2-Demethylmenaquinol 8 + NADP+ | cytosol | - | WP_037184633.1 | -
NAD transhydrogenase | NAD+ + NADPH → NADH + NADP+ | cytosol | 1.6.1.3 | WP_019664076.1 or (WP_037183692.1 and WP_037183694.1) or (WP_019667174.1 and WP_019667175.1 and WP_019667176.1) | -
Nitrite Reductase (NADH) | 5 H+ + 3 NADH + Nitrite → 2 H2O + 3 NAD+ + Ammonium | cytosol | 1.7.1.4 | (WP_019666284.1 and WP_037181292.1) or (WP_019666074.1 and WP_020111635.1 and WP_037160939.1) | -
QRr | H+ + NADPH + Ubiquinone → NADP+ + Ubiquinol | cytosol | - | WP_020111823.1 | -
NAD(P) transhydrogenase | NADH [cytosol] + NADP+ [cytosol] + 2 H+ [extracellular space] → 2 H+ [cytosol] + NAD+ [cytosol] + NADPH [cytosol] | several | 1.6.1.1 | WP_037183692.1 and WP_037183694.1 | -
NAD(P) transhydrogenase (periplasm) | NADH [cytosol] + NADP+ [cytosol] + 2 H+ [periplasm] → 2 H+ [cytosol] + NAD+ [cytosol] + NADPH [cytosol] | several | 1.6.1.1 | WP_037183692.1 and WP_037183694.1 | -
Thioredoxin reductase (NADPH) | H+ + NADPH + Oxidized thioredoxin → NADP+ + Reduced thioredoxin | cytosol | 1.8.1.9 | WP_019665833.1 or WP_037144949.1 or WP_037183517.1 or WP_037183922.1 | -
CYO1a | 2 H+ [cytosol] + 2 Ferricytochrome c [cytosol] + Ubiquinol [cytosol] → 2 H+ [extracellular space] + 2 Ferrocytochrome c C42H53FeN8O6S2 [cytosol] + Ubiquinone [cytosol] | several | - | WP_019665968.1 and WP_037180787.1 and WP_052059245.1 | -
CYO1b | 0.5 O2 + 2 Ferrocytochrome c C42H53FeN8O6S2 → H2O + 2 Ferricytochrome c | cytosol | - | WP_019665973.1 and WP_026347923.1 and WP_037142324.1 and WP_037159715.1 | -

Subsystem: Oxidative Phosphorylation